Ubiquinone biosynthesis in Halomonas urmiana

Class: Cofactor biosynthesis. Proteins placed by automatic annotation (unreviewed entries).

Member: chorismate lyase (EC 4.1.3.40). Genes: ubiC (FEI13_01175, A0A5R8MNJ8)
  chorismate = 4-hydroxybenzoate + pyruvate [RHEA:16505]
Member: 4-hydroxybenzoate polyprenyltransferase (EC 2.5.1.39). Genes: ubiA (FEI13_01170, A0A5R8MNA4)
  all-trans-octaprenyl diphosphate + 4-hydroxybenzoate = 4-hydroxy-3-(all-trans-octaprenyl)benzoate + diphosphate [RHEA:27782]
Member: 2-methoxy-6-polyprenyl-1,4-benzoquinol methylase (EC 2.1.1.201); demethylmenaquinone methyltransferase (EC 2.1.1.163). Genes: ubiE (FEI13_14930, A0A5R8MDJ6)
  a 2-methoxy-6-(all-trans-polyprenyl)benzene-1,4-diol + S-adenosyl-L-methionine = a 5-methoxy-2-methyl-3-(all-trans-polyprenyl)benzene-1,4-diol + S-adenosyl-L-homocysteine + H(+) [RHEA:28286]
  a 2-demethylmenaquinol + S-adenosyl-L-methionine = a menaquinol + S-adenosyl-L-homocysteine + H(+) [RHEA:42640]
Member: 4-hydroxy-3-polyprenylbenzoate decarboxylase (EC 4.1.1.98). Genes: ubiD (FEI13_10015, A0A5R8MGE1)
  a 4-hydroxy-3-(all-trans-polyprenyl)benzoate + H(+) = a 2-(all-trans-polyprenyl)phenol + CO2 [RHEA:41680]
Member: 3-demethylubiquinol 3-O-methyltransferase (EC 2.1.1.64); 2-polyprenyl-6-hydroxyphenol methylase (EC 2.1.1.222). Genes: ubiG (FEI13_01795, A0A5R8MM52)
  a 3-demethylubiquinol + S-adenosyl-L-methionine = a ubiquinol + S-adenosyl-L-homocysteine + H(+) [RHEA:44380]
  a 3-(all-trans-polyprenyl)benzene-1,2-diol + S-adenosyl-L-methionine = a 2-methoxy-6-(all-trans-polyprenyl)phenol + S-adenosyl-L-homocysteine + H(+) [RHEA:31411]
Member: 3-demethoxyubiquinol 3-hydroxylase (EC 1.14.99.60). Genes: coq7 (FEI13_07885, A0A5R8MI02)
  a 5-methoxy-2-methyl-3-(all-trans-polyprenyl)benzene-1,4-diol + AH2 + O2 = a 3-demethylubiquinol + A + H2O [RHEA:50908]
Other members. Genes: ubiB (FEI13_14940, A0A5R8MDN0), ubiJ (FEI13_14935, A0A5R8MDP2), ubiU (FEI13_05400, A0A5R8MJU3), ubiT (FEI13_05360, A0A5R8MJX7), ubiV (FEI13_05395, A0A5R8MM85), ubiK (FEI13_00595, A0A5R8MMW3), FEI13_00780 (A0A5R8MN39), ubiH (FEI13_00785, A0A5R8MN73)
